Phospholipid metabolism in Corynebacterium pseudotuberculosis C231

Class: Lipid metabolism. Proteins placed by automatic annotation (unreviewed entries).

Other members. Genes: pgsA (CPC231_06365, D9QB02)
